A KEGG organism pathway
Organism: Fusarium falciforme (Eukaryotes > Fungi > Ascomycetes > Sordariomycetes)
The steps and any description are KEGG's general ones. This genome's genes are matched to them by orthology.

Interactions and regulation (reference wiring, genes placed by orthology)
  Key: -> activation, -| inhibition, => induced expression, =| repressed expression, --- binding, -+- dissociation, ..> indirect effect, -/- lost interaction, ... state change.
  NCS54_00685000 [iscS] -> NCS54_00034800 [TST]
  NCS54_00034800 [TST] -> NCS54_00225700 [MOCS3]
  NCS54_00380000 [CTU1] -> NCS54_01050000 [CTU2]
  NCS54_00685000 [iscS] -> NCS54_00225700 [MOCS3]
  NCS54_01143600 [URM1] -> NCS54_00225700 [MOCS3]; NCS54_00405900 [AHP1]
  NCS54_00404700 [MOCS2B] --- NCS54_00225700 [MOCS3]

Genes
  NCS54_00685000: Cysteine desulfurase [K04487; EC 2.8.1.7]
  NCS54_00034800: Hypothetical protein [K01011; EC 2.8.1.1, 2.8.1.2]
  NCS54_01143600: Ubiquitin-related modifier 1 [K12161]
  NCS54_00225700: Adenylyltransferase and sulfurtransferase uba4 [K11996; EC 2.7.7.80, 2.8.1.11]
  NCS54_00380000: Cytoplasmic tRNA 2-thiolation protein 1 [K14168; EC 2.7.7.-]
  NCS54_01050000: Cytoplasmic tRNA 2-thiolation protein 2 [K14169]
  NCS54_00405900: Thioredoxin domain-containing protein [K14171; EC 1.11.1.24]
  NCS54_00404700: Molybdopterin synthase catalytic subunit [K03635; EC 2.8.1.12]
  NCS54_00566600: Radical SAM core domain-containing protein [K03639; EC 4.1.99.22]

The pathway described above: Sulfur relay system - Fusarium falciforme
KEGG pathway ffc04122
Class: Genetic Information Processing > Folding, sorting and degradation
